Organism: Ictidomys tridecemlineatus
Source: Rat Genome Database Pathway Ontology annotations
Evidence codes: ISO sequence orthology

Genes annotated directly: ISO from SMPDB (33):
- Slc38a4 (solute carrier family 38 member 4)
- LOC101966570 (sodium/potassium-transporting ATPase subunit alpha-2)
- Atp1b2 (ATPase Na+/K+ transporting subunit beta 2)
- Scnn1g (sodium channel epithelial 1 subunit gamma)
- Slc1a1 (solute carrier family 1 member 1)
- Scnn1d (sodium channel epithelial 1 subunit delta)
- Fxyd2 (FXYD domain containing ion transport regulator 2)
- Aqp3 (aquaporin 3 (Gill blood group))
- Slc12a6 (solute carrier family 12 member 6)
- Slc3a2 (solute carrier family 3 member 2)
- Slc22a2 (solute carrier family 22 member 2)
- Atp1a1 (ATPase Na+/K+ transporting subunit alpha 1)
- Slc7a7 (solute carrier family 7 member 7)
- Atp1b3 (ATPase Na+/K+ transporting subunit beta 3)
- Atp1b1 (ATPase Na+/K+ transporting subunit beta 1)
- Slc6a20 (solute carrier family 6 member 20)
- Aqp2 (aquaporin 2)
- Slc7a8 (solute carrier family 7 member 8)
- Atp1a3 (ATPase Na+/K+ transporting subunit alpha 3)
- Slc12a1 (solute carrier family 12 member 1)
- Atp1b4 (ATPase Na+/K+ transporting family member beta 4)
- Slc14a2 (solute carrier family 14 member 2)
- Slc12a3 (solute carrier family 12 member 3)
- Aqp1 (aquaporin 1 (Colton blood group))
- Slc7a9 (solute carrier family 7 member 9)
- Scnn1b (sodium channel epithelial 1 subunit beta)
- Nr3c2 (nuclear receptor subfamily 3 group C member 2)
- Slc22a6 (solute carrier family 22 member 6)
- Scnn1a (sodium channel epithelial 1 subunit alpha)
- Slc3a1 (solute carrier family 3 member 1)
- LOC101966280 (sodium/potassium-transporting ATPase subunit alpha-4)
- Slc7a6 (solute carrier family 7 member 6)
- Slc7a5 (solute carrier family 7 member 5)

Pathway: iminoglycinuria pathway
A condition associated with impaired renal tubular transport.
Identifier: PW:0001880
Synonyms: iminoglycinuria disease pathway
Parent terms: is a kidney disease pathway
